L-lysine degradation via saccharopine pathway in Neospora caninum

Class: Amino-acid degradation. Proteins placed by automatic annotation (unreviewed entries).

Other members. Genes: NCLIV_061040 (F0VPN3)
